AGORA2 Helicobacter apodemus SCJK1: Cell wall biosynthesis
Organism: Helicobacter apodemus SCJK1
22 reactions and 17 genes.
Reactions are grouped by the subsystem they have in other AGORA2 strains.

1. glucosamine-1-phosphate N-acetyltransferase, EC 2.3.1.157
   Acetyl-CoA + D-Glucosamine 1-phosphate => N-Acetyl-D-glucosamine 1-phosphate + CoA + H+  (cytoplasm)
   Genes: CDV25_RS01925 and CDV25_RS01925

2. glutamine synthetase (uaaAgld), EC 6.3.1.2
   ATP + Ammonium + Undecaprenyl-diphospho-N-acetylmuramoyl-(N-acetylglucosamine)-L-alanyl-D-glutamyl-L-lysyl-D-alanyl-D-alanine => ADP + H+ + phosphate + Undecaprenyl-diphospho-N-acetylmuramoyl-(N-acetylglucosamine)-L-alanyl-D-glutaminyl-L-lysyl-D-alanyl-D-alanine  (cytoplasm)
   Genes: CDV25_RS04235

3. Hexadecanoyl(palmitoyl)-glycerol-3-phosphate O-acyltransferase
   Glycerol 3-phosphate + fa6coa,Iso-C16:0 CoA Isohexadecanoyl-CoA <=> 1-hexadecanoyl-sn-glycerol 3-phosphate + CoA  (cytoplasm)
   Genes: CDV25_RS05785 and CDV25_RS06840

4. phosphoglucosamine mutase, EC 5.4.2.10
   D-Glucosamine 1-phosphate <=> D-Glucosamine 6-phosphate  (cytoplasm)
   Genes: CDV25_RS01040 or CDV25_RS03140

5. Stearoyl-glycerol-3-phosphate O-acyltransferase
   Glycerol 3-phosphate + Stearoyl-CoA (n-C18:0CoA) => 1-octadecanoyl-sn-glycerol 3-phosphate + CoA  (cytoplasm)
   Genes: CDV25_RS05785 and CDV25_RS06840

6. Tetradecanoyl-CoA(myristoyl)-glycerol-3-phosphate O-acyltransferase
   Glycerol 3-phosphate + Tetradecanoyl-CoA (n-C14:0CoA) <=> 1-tetradecanoyl-sn-glycerol 3-phosphate + CoA  (cytoplasm)
   Genes: CDV25_RS06840 and CDV25_RS05785

7. dTDP-4-amino-4,6-dideoxy-D-glucose transaminase, EC 2.6.1.59
   dTDP-4-dehydro-6-deoxy-alpha-D-glucose(2-) + L-glutamate => 2-Oxoglutarate + dTDP-4-amino-4,6-dideoxy-D-galactose  (cytoplasm)
   Genes: CDV25_RS08125

8. DTDP-4-Dehydrorhamnose 3, 5-Epimerase, EC 5.1.3.13
   dTDP-4-dehydro-6-deoxy-alpha-D-glucose(2-) => dTDP-4-dehydro-6-deoxy-L-mannose(2-)  (cytoplasm)
   Genes: CDV25_RS00570

9. UDP-N-acetylenolpyruvoylglucosamine reductase, EC 1.1.1.158
   H+ + NADPH + UDP-N-acetyl-3-O-(1-carboxyvinyl)-D-glucosamine => NADP+ + UDP-N-acetylmuramate  (cytoplasm)
   Genes: CDV25_RS07705

10. UDP-N-acetylmuramoyl-L-alanine synthetase, EC 6.3.2.8
   L-alanine + ATP + UDP-N-acetylmuramate => ADP + H+ + phosphate + UDP-N-acetylmuramoyl-L-alanine  (cytoplasm)
   Genes: CDV25_RS00520

11. UDP-N-acetylmuramoyl-L-alanyl-D-glutamate synthetase, EC 6.3.2.9
   ATP + D-Glutamate + UDP-N-acetylmuramoyl-L-alanine => ADP + H+ + phosphate + UDP-N-acetylmuramoyl-L-alanyl-D-glutamate  (cytoplasm)
   Genes: CDV25_RS06820

12. UDP-N-acetylmuramoyl-L-alanyl-D-glutamyl-meso-2,6-diaminopimelate synthetase, EC 6.3.2.13
   meso-2,6-Diaminoheptanedioate + ATP + UDP-N-acetylmuramoyl-L-alanyl-D-glutamate => ADP + H+ + phosphate + UDP-N-acetylmuramoyl-L-alanyl-D-gamma-glutamyl-meso-2,6-diaminopimelate  (cytoplasm)
   Genes: CDV25_RS00910

13. UDP-N-acetylmuramoyl-L-alanyl-D-glutamyl-meso-2,6-diaminopimeloyl-D-alanyl-D-alanine synthetase, EC 6.3.2.15
   D-Alanyl-D-alanine + ATP + UDP-N-acetylmuramoyl-L-alanyl-D-gamma-glutamyl-meso-2,6-diaminopimelate => ADP + H+ + phosphate + UDP-N-acetylmuramoyl-L-alanyl-D-glutamyl-meso-2,6-diaminopimeloyl-D-alanyl-D-alanine  (cytoplasm)

14. phospho-N-acetylmuramoyl-pentapeptide-transferase (meso-2,6-diaminopimelate), EC 2.7.8.13
   Undecaprenyl phosphate + UDP-N-acetylmuramoyl-L-alanyl-D-glutamyl-meso-2,6-diaminopimeloyl-D-alanyl-D-alanine => Undecaprenyl-diphospho-N-acetylmuramoyl-L-alanyl-D-glutamyl-meso-2,6-diaminopimeloyl-D-alanyl-D-alanine + UMP  (cytoplasm)
   Genes: CDV25_RS06830

15. UDP-N-acetylglucosamine-N-acetylmuramyl-(pentapeptide)pyrophosphoryl-undecaprenol N-acetylglucosamine transferase, EC 2.4.1.227
   UDP-N-acetyl-alpha-D-glucosamine(2-) + Undecaprenyl-diphospho-N-acetylmuramoyl-L-alanyl-D-glutamyl-meso-2,6-diaminopimeloyl-D-alanyl-D-alanine => H+ + Undecaprenyl-diphospho-N-acetylmuramoyl-(N-acetylglucosamine)-L-ala-D-glu-meso-2,6-diaminopimeloyl-D-ala-D-ala + UDP  (cytoplasm)
   Genes: CDV25_RS04655

16. glutamine synthetase (uaagmda), EC 6.3.1.2
   ATP + Ammonium + Undecaprenyl-diphospho-N-acetylmuramoyl-(N-acetylglucosamine)-L-ala-D-glu-meso-2,6-diaminopimeloyl-D-ala-D-ala => ADP + H+ + phosphate + Undecaprenyl-diphospho-N-acetylmuramoyl-(N-acetylglucosamine)-L-alanyl-D-glutaminyl-meso-2,6-diaminopimeloyl-D-alanyl-D-alanine  (cytoplasm)
   Genes: CDV25_RS04235

17. Peptidoglycan subunit synthesis
   Peptidoglycan polymer (n-1 subunits) + H+ + Undecaprenyl-diphospho-N-acetylmuramoyl-(N-acetylglucosamine)-L-ala-D-glu-meso-2,6-diaminopimeloyl-D-ala-D-ala => Peptidoglycan polymer (n subunits) + CO2 + Undecaprenyl diphosphate  (cytoplasm)
   Genes: CDV25_RS02625

18. undecaprenyl-diphosphatase, EC 3.6.1.27
   H2O + Undecaprenyl diphosphate => H+ + phosphate + Undecaprenyl phosphate  (cytoplasm)
   Genes: CDV25_RS08595

19. phospho-N-acetylmuramoyl-pentapeptide-transferase (gamma-glutamate), EC 2.7.8.13
   UDP-N-acetylmuramoyl-L-alanyl-gamma-D-glutamyl-L-lysyl-D-alanyl-D-alanine + Undecaprenyl phosphate => Undecaprenyl-diphospho-N-acetylmuramoyl-L-alanyl-gamma-D-glutamyl-L-lysyl-D-alanyl-D-alanine + UMP  (cytoplasm)
   Genes: CDV25_RS06830

20. UDP-N-acetylglucosamine-N-acetylmuramyl-(pentapeptide)pyrophosphoryl-undecaprenol N-acetylglucosamine transferase, EC 2.4.1.227
   Undecaprenyl-diphospho-N-acetylmuramoyl-L-alanyl-gamma-D-glutamyl-L-lysyl-D-alanyl-D-alanine + UDP-N-acetyl-alpha-D-glucosamine(2-) => H+ + Undecaprenyl-diphospho-N-acetylmuramoyl-(N-acetylglucosamine)-L-alanyl-gamma-D-glutamyl-L-lysyl-D-alanyl-D-alanine + UDP  (cytoplasm)
   Genes: CDV25_RS04655

21. glutamine synthetase (uaaGgla), EC 6.3.1.2
   ATP + Ammonium + Undecaprenyl-diphospho-N-acetylmuramoyl-(N-acetylglucosamine)-L-alanyl-gamma-D-glutamyl-L-lysyl-D-alanyl-D-alanine => ADP + H+ + phosphate + Undecaprenyl-diphospho-N-acetylmuramoyl-(N-acetylglucosamine)-L-alanyl-D-isoglutaminyl-L-lysyl-D-alanyl-D-alanine  (cytoplasm)
   Genes: CDV25_RS04235

22. Undecaprenyl diphosphate synthase, EC 2.5.1.31
   Farnesyl diphosphate + 8 Isopentenyl diphosphate => 8 Diphosphate + Undecaprenyl diphosphate  (cytoplasm)
   Genes: CDV25_RS09245